Pathway: Histidine metabolism - Micromonas pusilla
KEGG pathway mpp00340
Organism: Micromonas pusilla (Eukaryotes > Plants > Green algae > Mamiellophyceae)
The steps and any description are KEGG's general ones. This genome's genes are matched to them by orthology.
Class: Metabolism > Amino acid metabolism

Histidine biosynthesis, PRPP => histidine (module M00026, partly present)
Step 1: 5-Phospho-alpha-D-ribose 1-diphosphate <=> 1-(5-Phospho-D-ribosyl)-ATP. 1-(5-Phospho-D-ribosyl)-ATP + Diphosphate <=> ATP + 5-Phospho-alpha-D-ribose 1-diphosphate (R01071, EC 2.4.2.17). Catalysed by ATP phosphoribosyltransferase: MICPUCDRAFT_24965.
Step 2: 1-(5-Phospho-D-ribosyl)-ATP => Phosphoribosyl-AMP. 1-(5-Phospho-D-ribosyl)-ATP + H2O <=> Phosphoribosyl-AMP + Diphosphate (R04035, EC 3.6.1.31). Catalysed by phosphoribosyl-AMP cyclohydrolase / phosphoribosyl-ATP pyrophosphohydrolase: MICPUCDRAFT_16167.
Step 3: Phosphoribosyl-AMP => 5-(5-Phospho-D-ribosylaminoformimino)-1-(5-phosphoribosyl)-imidazole-4-carboxamide. Phosphoribosyl-AMP + H2O <=> 5-(5-Phospho-D-ribosylaminoformimino)-1-(5-phosphoribosyl)-imidazole-4-carboxamide (R04037, EC 3.5.4.19). Catalysed by phosphoribosyl-AMP cyclohydrolase / phosphoribosyl-ATP pyrophosphohydrolase: MICPUCDRAFT_16167.
Step 4: 5-(5-Phospho-D-ribosylaminoformimino)-1-(5-phosphoribosyl)-imidazole-4-carboxamide <=> N-(5'-Phospho-D-1'-ribulosylformimino)-5-amino-1-(5''-phospho-D-ribosyl)-4-imidazolecarboxamide (R04640, EC 5.3.1.16). Catalysed by phosphoribosylformimino-5-aminoimidazole carboxamide ribotide isomerase: MICPUCDRAFT_13561, MICPUCDRAFT_50705.
Step 5: N-(5'-Phospho-D-1'-ribulosylformimino)-5-amino-1-(5''-phospho-D-ribosyl)-4-imidazolecarboxamide => D-erythro-1-(Imidazol-4-yl)glycerol 3-phosphate. N-(5'-Phospho-D-1'-ribulosylformimino)-5-amino-1-(5''-phospho-D-ribosyl)-4-imidazolecarboxamide + L-Glutamine <=> D-erythro-1-(Imidazol-4-yl)glycerol 3-phosphate + 1-(5'-Phosphoribosyl)-5-amino-4-imidazolecarboxamide + L-Glutamate (R04558, EC 4.3.2.10). Catalysed by imidazole glycerol-phosphate synthase: MICPUCDRAFT_48216.
Step 6: D-erythro-1-(Imidazol-4-yl)glycerol 3-phosphate => 3-(Imidazol-4-yl)-2-oxopropyl phosphate. Reaction R03457. No gene is listed for this step.
Step 7: 3-(Imidazol-4-yl)-2-oxopropyl phosphate <=> L-Histidinol phosphate. L-Histidinol phosphate + 2-Oxoglutarate <=> 3-(Imidazol-4-yl)-2-oxopropyl phosphate + L-Glutamate (R03243, EC 2.6.1.9). Catalysed by histidinol-phosphate aminotransferase: MICPUCDRAFT_49460.
Step 8: L-Histidinol phosphate => L-Histidinol. L-Histidinol phosphate + H2O <=> L-Histidinol + Orthophosphate (R03013, EC 3.1.3.15). Catalysed by inositol-phosphate phosphatase / L-galactose 1-phosphate phosphatase / histidinol-phosphatase: MICPUCDRAFT_14899.
Step 9: L-Histidinol => L-Histidinal. L-Histidinol + NAD+ <=> L-Histidinal + NADH + H+ (R03012, EC 1.1.1.23). Catalysed by histidinol dehydrogenase: MICPUCDRAFT_44866.
Step 10: L-Histidinal => L-Histidine. L-Histidinal + H2O + NAD+ <=> L-Histidine + NADH + H+ (R01163, EC 1.1.1.23). Catalysed by histidinol dehydrogenase: MICPUCDRAFT_44866.

Further reactions
* L-Glutamate + L-Cysteine => gamma-L-Glutamyl-L-cysteine. ATP + L-Glutamate + L-Cysteine <=> ADP + Orthophosphate + gamma-L-Glutamyl-L-cysteine (R00894, EC 6.3.2.2). Catalysed by glutamate---cysteine ligase: MICPUCDRAFT_35630.
* Imidazole-4-acetaldehyde => Imidazole-4-acetate. Imidazole-4-acetaldehyde + NAD+ + H2O <=> Imidazole-4-acetate + NADH + H+ (R04065, EC 1.2.1.3). Catalysed by aldehyde dehydrogenase (NAD+): MICPUCDRAFT_21368, MICPUCDRAFT_55745.
* Carnosine => beta-Alanyl-N(pi)-methyl-L-histidine. S-Adenosyl-L-methionine + Carnosine <=> S-Adenosyl-L-homocysteine + beta-Alanyl-N(pi)-methyl-L-histidine (R02144, EC 2.1.1.22). Catalysed by carnosine N-methyltransferase: MICPUCDRAFT_3417.
